MapMan bin: Protein biosynthesis > organelle machinery > plastidial ribosome > small ribosomal subunit proteome > component psRPS13 or mtRPS13
Species: Saccharum spontaneum
Database: MapMan bin assignment (PLAZA 5.0)
Identifier: 17.7.2.2.13
Parent bin: Protein biosynthesis > organelle machinery > plastidial ribosome > small ribosomal subunit proteome

Genes assigned to this bin (4):
Sspon.01G0047110-1P, Sspon.01G0047110-1B, Sspon.01G0047110-3D, Sspon.01G0047110-2C
